Phosphatidylinositol phosphate biosynthesis in Streptomyces paludis

Class: Phospholipid metabolism. Proteins placed by automatic annotation (unreviewed entries).

Member. Genes: DVK44_03465 (A0A345HJM6)
  1,2-di-(9Z-octadecenoyl)-sn-glycero-3-cytidine-5'-diphosphate + 1D-myo-inositol 3-phosphate = 1,2-di-(9Z-octadecenoyl)-sn-glycero-3-phospho-(1D-myo-inositol-3-phosphate) + CMP + H(+) [RHEA:61216]
  a CDP-1,2-diacyl-sn-glycerol + 1D-myo-inositol 3-phosphate = a 1,2-diacyl-sn-glycero-3-phospho-(1D-myo-inositol-3-phosphate) + CMP + H(+) [RHEA:60504]
